Organism: Georgenia muralis. Proteins placed by automatic annotation (unreviewed entries).

Member: 3-hydroxyacyl-CoA dehydrogenase (EC 1.1.1.35). Genes: EDD32_3169 (A0A3N5AAI4)
  a (3S)-3-hydroxyacyl-CoA + NAD(+) = a 3-oxoacyl-CoA + NADH + H(+) [RHEA:22432]

Pathway: fatty acid beta-oxidation (lipid metabolism) in Georgenia muralis.
